A KEGG organism pathway
Organism: Haploplasma axanthum (Prokaryotes > Bacteria > Mycoplasmatota > Haploplasma)
Genes are placed on KEGG's reference pathway by orthology. The organism may not use every step.

## Reactions
di-trans,poly-cis-Undecaprenyl diphosphate => di-trans,poly-cis-Undecaprenyl phosphate. di-trans,poly-cis-Undecaprenyl diphosphate + H2O <=> di-trans,poly-cis-Undecaprenyl phosphate + Orthophosphate (R05627, EC 3.6.1.27). Catalysed by undecaprenyl-diphosphatase: uppP (NCTC10138_00750).
Phosphatidylglycerol + Glc2-DAG => GroP-Glc2DAG. Phosphatidylglycerol + Glc2-DAG <=> 1,2-Diacyl-sn-glycerol + GroP-Glc2DAG (R12900, EC 2.7.8.20). Catalysed by lipoteichoic acid synthase: ltaS_1 (NCTC10138_00130), ltaS_2 (NCTC10138_00430), ltaS1 (NCTC10138_01239).
Phosphatidylglycerol + GroP-Glc2DAG => Polyglycerolphosphate lipoteichoic acid. n Phosphatidylglycerol + GroP-Glc2DAG <=> n 1,2-Diacyl-sn-glycerol + Polyglycerolphosphate lipoteichoic acid (R12901). Catalysed by lipoteichoic acid synthase: ltaS_1, ltaS_2, ltaS1.
Phosphatidylglycerol + GroP-Gal-Glc-DAG => Polyglycerolphosphate lipoteichoic acid. n Phosphatidylglycerol + GroP-Gal-Glc-DAG <=> n 1,2-Diacyl-sn-glycerol + Polyglycerolphosphate lipoteichoic acid (R12813). Catalysed by lipoteichoic acid synthase: ltaS_1, ltaS_2, ltaS1.

This pathway is Teichoic acid biosynthesis - Haploplasma axanthum.
KEGG pathway aaxa00552
Class: Metabolism > Glycan biosynthesis and metabolism
